Folate Metabolism in Bifidobacterium cuniculi LMG 10738
Subsystem of EMBL GEMs Bifidobacterium cuniculi LMG 10738, a genome-scale metabolic model of Bifidobacterium cuniculi LMG 10738. It holds 8 reactions and 5 genes.
The model file names no subsystems; reactions are grouped by the subsystem or pathway that their identifiers have in BiGG, VMH, KEGG or MetaCyc, so a group may be only a fragment of its pathway.

reaction | equation | compartment | EC | gene rule | PMID
Folate reductase | NADPH + Folate → 7,8-Dihydrofolate + NADP+ | cytosol | 1.5.1.3 | WP_033517945.1 | -
Formate-tetrahydrofolate ligase | ATP + Formate + 5,6,7,8-Tetrahydrofolate → 10-Formyltetrahydrofolate + ADP + Phosphate | cytosol | 6.3.4.3 | WP_033517771.1 | -
Methenyltetrahydrofolate cyclohydrolase | H2O + 5,10-Methenyltetrahydrofolate ⇌ 10-Formyltetrahydrofolate + H+ | cytosol | 3.5.4.9 | WP_033515522.1 or WP_033517771.1 | -
Glycolaldehyde dehydrogenase | Glycolaldehyde + H2O + NAD+ → Glycolate + 2 H+ + NADH | cytosol | 1.2.1.21 | WP_081895608.1 | -
Methylenetetrahydrofolate dehydrogenase (NADP) | 5,10-Methylenetetrahydrofolate + NADP+ ⇌ 5,10-Methenyltetrahydrofolate + NADPH | cytosol | 1.5.1.5 | WP_033515522.1 | -
Methylenetetrahydrofolate dehydrogenase  NAD | 5,10-Methylenetetrahydrofolate + NAD+ → 5,10-Methenyltetrahydrofolate + NADH | cytosol | 1.5.1.15 | WP_033515522.1 | -
5,10-methylenetetrahydrofolate reductase (NADH) | 2 H+ + 5,10-Methylenetetrahydrofolate + NADH → 5-Methyltetrahydrofolate + NAD+ | cytosol | 1.5.1.20 | WP_051920655.1 | -
5,10-methylenetetrahydrofolate reductase (NADH) | H+ + 5,10-Methylenetetrahydrofolate + NADH → 5-Methyltetrahydrofolate + NAD+ | cytosol | 1.5.1.20 | WP_051920655.1 | -

Genes: WP_033517945.1, WP_033517771.1, WP_081895608.1, WP_033515522.1, WP_051920655.1